Chlorella Ohadii GEM (fayazsoleymani/c_ohadii_GEM): phosphatidylglycerol synthesis, chloroplast
Organism: Chlorella ohadii
6 reactions and 5 genes.

- [GP0501] PGP(18:1(9Z)/16:0), prokaryotic + H2O => [GP0401] PG(18:1(9Z)/16:0), prokaryotic + phosphate in the chloroplast. phosphatidylglycerol-phosphate phosphatase, encoded by KAI7842791.1.
- [GP0401] PG(18:2(9Z,12Z)/16:0), prokaryotic + 2 H+ + oxygen + 2 Reduced-ferredoxins => [GP0401] PG(18:2(9Z,12Z)/16:1(3E)), prokaryotic + 2 H2O + 2 Oxidized-ferredoxins in the chloroplast. palmitoyl-glycerolipid 3-E-desaturase, no gene assigned.
- [GP0401] PG(18:2(9Z,12Z)/16:1(3E)), prokaryotic + 2 H+ + oxygen + 2 Reduced-ferredoxins => [GP0401] PG(18:3(9Z,12Z,15Z)/16:1(3E)), prokaryotic + 2 H2O + 2 Oxidized-ferredoxins in the chloroplast. sn-2 acyl-lipid omega-3 desaturase, chloroplastic, encoded by KAI7841385.1.
- (2R,3S)-3-isopropylmalate [cytoplasm] => (2R,3S)-3-isopropylmalate [mitochondrion]. tRXN_2-D-THREO-HYDROXY-3-CARBOXY-ISOCAPROATE_cy_mi, no gene assigned.
- Very-long-chain 3-oxoacyl-CoA + CO2 + CoA => Very-long-chain acyl-CoA + malonyl-CoA in the endoplasmicReticulum. very-long-chain acyl-CoA:malonyl-CoA C-acyltransferase (decarboxylating), encoded by KAI7840225.1.
- H+ + THF-GLU-N + NADPH + CO2 => FORMYL-THF-GLU-N + H2O + NADP+ in the mitochondrion. 10-formyltetrahydrofolate dehydrogenase_mitochondrion (EC 1.5.1.6), encoded by KAI7838277.1 or KAI7845087.1.

Genes: KAI7842791.1, KAI7841385.1, KAI7840225.1, KAI7838277.1, KAI7845087.1